Organism: Acer truncatum
Source: MapMan bin assignment (PLAZA 5.0)

Genes assigned to this bin (5):
Atru.chr4.505, Atru.chr4.2742, Atru.chr8.2076, Atru.chr8.760, Atru.chr5.789

MapMan bin: Protein modification > phosphorylation > protein kinase (ULK)
Identifier: 18.4.17
Parent bin: Protein modification > phosphorylation
